A KEGG organism pathway
Organism: Thiothrix lacustris (Prokaryotes > Bacteria > other Gammaproteobacteria > Thiothrix)
Genes are placed on KEGG's reference pathway by orthology. The organism may not use every step.

[Reaction sequence 1]
Step 1: Acetyl-[acyl-carrier protein] + Malonyl-[acyl-carrier protein] => Acetoacetyl-[acp]. Acetyl-[acyl-carrier protein] + Malonyl-[acyl-carrier protein] <=> Acetoacetyl-[acp] + CO2 + Acyl-carrier protein (R04355, EC 2.3.1.179). Catalysed by 3-oxoacyl-[acyl-carrier-protein] synthase II: fabF (RCF98_17510).
Step 2: Acetoacetyl-[acp] <=> (3R)-3-Hydroxybutanoyl-[acyl-carrier protein]. (3R)-3-Hydroxybutanoyl-[acyl-carrier protein] + NADP+ <=> Acetoacetyl-[acp] + NADPH + H+ (R04533, EC 1.1.1.100). Catalysed by 3-oxoacyl-[acyl-carrier protein] reductase: RCF98_06270, fabG (RCF98_17520).
Step 3: (3R)-3-Hydroxybutanoyl-[acyl-carrier protein] <=> But-2-enoyl-[acyl-carrier protein]. (3R)-3-Hydroxybutanoyl-[acyl-carrier protein] <=> But-2-enoyl-[acyl-carrier protein] + H2O (R04428, EC 4.2.1.59). Catalysed by 3-hydroxyacyl-[acyl-carrier protein] dehydratase / trans-2-decenoyl-[acyl-carrier protein] isomerase: fabA (RCF98_08640); 3-hydroxyacyl-[acyl-carrier-protein] dehydratase: fabZ (RCF98_14060).
Step 4: But-2-enoyl-[acyl-carrier protein] <=> Butyryl-[acp]. Butyryl-[acp] + NAD+ <=> But-2-enoyl-[acyl-carrier protein] + NADH + H+ (R04429, EC 1.3.1.9). Catalysed by enoyl-[acyl-carrier protein] reductase I: RCF98_06075. Alternatively: Butyryl-[acp] + NADP+ <=> But-2-enoyl-[acyl-carrier protein] + NADPH + H+ (R04430, EC 1.3.1.10). Catalysed by enoyl-[acyl-carrier protein] reductase I: RCF98_06075.
Step 5: Butyryl-[acp] + Malonyl-[acyl-carrier protein] => 3-Oxohexanoyl-[acp]. Butyryl-[acp] + Malonyl-[acyl-carrier protein] <=> 3-Oxohexanoyl-[acp] + CO2 + Acyl-carrier protein (R04952, EC 2.3.1.179). Catalysed by 3-oxoacyl-[acyl-carrier-protein] synthase II: fabF.
Step 6: 3-Oxohexanoyl-[acp] <=> (3R)-3-Hydroxyhexanoyl-[acyl-carrier protein]. (3R)-3-Hydroxyhexanoyl-[acyl-carrier protein] + NADP+ <=> 3-Oxohexanoyl-[acp] + NADPH + H+ (R04953, EC 1.1.1.100). Catalysed by 3-oxoacyl-[acyl-carrier protein] reductase: RCF98_06270, fabG.
Step 7: (3R)-3-Hydroxyhexanoyl-[acyl-carrier protein] <=> trans-Hex-2-enoyl-[acp]. (3R)-3-Hydroxyhexanoyl-[acyl-carrier protein] <=> trans-Hex-2-enoyl-[acp] + H2O (R04954, EC 4.2.1.59). Catalysed by 3-hydroxyacyl-[acyl-carrier protein] dehydratase / trans-2-decenoyl-[acyl-carrier protein] isomerase: fabA; 3-hydroxyacyl-[acyl-carrier-protein] dehydratase: fabZ.
Step 8: trans-Hex-2-enoyl-[acp] <=> Hexanoyl-[acp]. Hexanoyl-[acp] + NAD+ <=> trans-Hex-2-enoyl-[acp] + NADH + H+ (R04955, EC 1.3.1.9). Catalysed by enoyl-[acyl-carrier protein] reductase I: RCF98_06075. Alternatively: Hexanoyl-[acp] + NADP+ <=> trans-Hex-2-enoyl-[acp] + NADPH + H+ (R04956, EC 1.3.1.10). Catalysed by enoyl-[acyl-carrier protein] reductase I: RCF98_06075.
Step 9: Hexanoyl-[acp] + Malonyl-[acyl-carrier protein] => 3-Oxooctanoyl-[acp]. Hexanoyl-[acp] + Malonyl-[acyl-carrier protein] <=> 3-Oxooctanoyl-[acp] + CO2 + Acyl-carrier protein (R04957, EC 2.3.1.179). Catalysed by 3-oxoacyl-[acyl-carrier-protein] synthase II: fabF.
Step 10: 3-Oxooctanoyl-[acp] <=> (3R)-3-Hydroxyoctanoyl-[acyl-carrier protein]. (3R)-3-Hydroxyoctanoyl-[acyl-carrier protein] + NADP+ <=> 3-Oxooctanoyl-[acp] + NADPH + H+ (R04536, EC 1.1.1.100). Catalysed by 3-oxoacyl-[acyl-carrier protein] reductase: RCF98_06270, fabG.
Step 11: (3R)-3-Hydroxyoctanoyl-[acyl-carrier protein] <=> trans-Oct-2-enoyl-[acp]. (3R)-3-Hydroxyoctanoyl-[acyl-carrier protein] <=> trans-Oct-2-enoyl-[acp] + H2O (R04537, EC 4.2.1.59). Catalysed by 3-hydroxyacyl-[acyl-carrier protein] dehydratase / trans-2-decenoyl-[acyl-carrier protein] isomerase: fabA; 3-hydroxyacyl-[acyl-carrier-protein] dehydratase: fabZ.
Step 12: trans-Oct-2-enoyl-[acp] <=> Octanoyl-[acp]. Octanoyl-[acp] + NAD+ <=> trans-Oct-2-enoyl-[acp] + NADH + H+ (R04958, EC 1.3.1.9). Catalysed by enoyl-[acyl-carrier protein] reductase I: RCF98_06075. Alternatively: Octanoyl-[acp] + NADP+ <=> trans-Oct-2-enoyl-[acp] + NADPH + H+ (R04959, EC 1.3.1.10). Catalysed by enoyl-[acyl-carrier protein] reductase I: RCF98_06075.
Step 13: Octanoyl-[acp] + Malonyl-[acyl-carrier protein] => 3-Oxodecanoyl-[acp]. Octanoyl-[acp] + Malonyl-[acyl-carrier protein] <=> 3-Oxodecanoyl-[acp] + CO2 + Acyl-carrier protein (R04960, EC 2.3.1.179). Catalysed by 3-oxoacyl-[acyl-carrier-protein] synthase II: fabF.
Step 14: 3-Oxodecanoyl-[acp] <=> (3R)-3-Hydroxydecanoyl-[acyl-carrier protein]. (3R)-3-Hydroxydecanoyl-[acyl-carrier protein] + NADP+ <=> 3-Oxodecanoyl-[acp] + NADPH (R04534, EC 1.1.1.100). Catalysed by 3-oxoacyl-[acyl-carrier protein] reductase: RCF98_06270, fabG.
Step 15: (3R)-3-Hydroxydecanoyl-[acyl-carrier protein] <=> trans-Dec-2-enoyl-[acp]. (3R)-3-Hydroxydecanoyl-[acyl-carrier protein] <=> trans-Dec-2-enoyl-[acp] + H2O (R04535, EC 4.2.1.59). Catalysed by 3-hydroxyacyl-[acyl-carrier protein] dehydratase / trans-2-decenoyl-[acyl-carrier protein] isomerase: fabA; 3-hydroxyacyl-[acyl-carrier-protein] dehydratase: fabZ.
Step 16: trans-Dec-2-enoyl-[acp] <=> Decanoyl-[acp]. Decanoyl-[acp] + NAD+ <=> trans-Dec-2-enoyl-[acp] + NADH + H+ (R04961, EC 1.3.1.9). Catalysed by enoyl-[acyl-carrier protein] reductase I: RCF98_06075. Alternatively: Decanoyl-[acp] + NADP+ <=> trans-Dec-2-enoyl-[acp] + NADPH + H+ (R04962, EC 1.3.1.10). Catalysed by enoyl-[acyl-carrier protein] reductase I: RCF98_06075.
Step 17: Decanoyl-[acp] + Malonyl-[acyl-carrier protein] => 3-Oxododecanoyl-[acp]. Decanoyl-[acp] + Malonyl-[acyl-carrier protein] <=> 3-Oxododecanoyl-[acp] + CO2 + Acyl-carrier protein (R04963, EC 2.3.1.179). Catalysed by 3-oxoacyl-[acyl-carrier-protein] synthase II: fabF.
Step 18: 3-Oxododecanoyl-[acp] <=> (3R)-3-Hydroxydodecanoyl-[acyl-carrier protein]. (3R)-3-Hydroxydodecanoyl-[acyl-carrier protein] + NADP+ <=> 3-Oxododecanoyl-[acp] + NADPH + H+ (R04964, EC 1.1.1.100). Catalysed by 3-oxoacyl-[acyl-carrier protein] reductase: RCF98_06270, fabG.
Step 19: (3R)-3-Hydroxydodecanoyl-[acyl-carrier protein] <=> trans-Dodec-2-enoyl-[acp]. (3R)-3-Hydroxydodecanoyl-[acyl-carrier protein] <=> trans-Dodec-2-enoyl-[acp] + H2O (R04965, EC 4.2.1.59). Catalysed by 3-hydroxyacyl-[acyl-carrier protein] dehydratase / trans-2-decenoyl-[acyl-carrier protein] isomerase: fabA; 3-hydroxyacyl-[acyl-carrier-protein] dehydratase: fabZ.
Step 20: trans-Dodec-2-enoyl-[acp] <=> Dodecanoyl-[acyl-carrier protein]. Dodecanoyl-[acyl-carrier protein] + NAD+ <=> trans-Dodec-2-enoyl-[acp] + NADH + H+ (R04724, EC 1.3.1.9). Catalysed by enoyl-[acyl-carrier protein] reductase I: RCF98_06075. Alternatively: Dodecanoyl-[acyl-carrier protein] + NADP+ <=> trans-Dodec-2-enoyl-[acp] + NADPH + H+ (R04725, EC 1.3.1.10). Catalysed by enoyl-[acyl-carrier protein] reductase I: RCF98_06075.
Step 21: Dodecanoyl-[acyl-carrier protein] + Malonyl-[acyl-carrier protein] => 3-Oxotetradecanoyl-[acp]. Dodecanoyl-[acyl-carrier protein] + Malonyl-[acyl-carrier protein] <=> 3-Oxotetradecanoyl-[acp] + CO2 + Acyl-carrier protein (R04726, EC 2.3.1.179). Catalysed by 3-oxoacyl-[acyl-carrier-protein] synthase II: fabF.
Step 22: 3-Oxotetradecanoyl-[acp] <=> (3R)-3-Hydroxytetradecanoyl-[acyl-carrier protein]. (3R)-3-Hydroxytetradecanoyl-[acyl-carrier protein] + NADP+ <=> 3-Oxotetradecanoyl-[acp] + NADPH + H+ (R04566, EC 1.1.1.100). Catalysed by 3-oxoacyl-[acyl-carrier protein] reductase: RCF98_06270, fabG.
Step 23: (3R)-3-Hydroxytetradecanoyl-[acyl-carrier protein] <=> trans-Tetradec-2-enoyl-[acp]. (3R)-3-Hydroxytetradecanoyl-[acyl-carrier protein] <=> trans-Tetradec-2-enoyl-[acp] + H2O (R04568, EC 4.2.1.59). Catalysed by 3-hydroxyacyl-[acyl-carrier protein] dehydratase / trans-2-decenoyl-[acyl-carrier protein] isomerase: fabA; 3-hydroxyacyl-[acyl-carrier-protein] dehydratase: fabZ.
Step 24: trans-Tetradec-2-enoyl-[acp] <=> Tetradecanoyl-[acp]. Tetradecanoyl-[acp] + NAD+ <=> trans-Tetradec-2-enoyl-[acp] + NADH + H+ (R04966, EC 1.3.1.9). Catalysed by enoyl-[acyl-carrier protein] reductase I: RCF98_06075. Alternatively: Tetradecanoyl-[acp] + NADP+ <=> trans-Tetradec-2-enoyl-[acp] + NADPH + H+ (R04967, EC 1.3.1.10). Catalysed by enoyl-[acyl-carrier protein] reductase I: RCF98_06075.
Step 25: Tetradecanoyl-[acp] + Malonyl-[acyl-carrier protein] => 3-Oxohexadecanoyl-[acp]. Tetradecanoyl-[acp] + Malonyl-[acyl-carrier protein] <=> 3-Oxohexadecanoyl-[acp] + CO2 + Acyl-carrier protein (R04968, EC 2.3.1.179). Catalysed by 3-oxoacyl-[acyl-carrier-protein] synthase II: fabF.
Step 26: 3-Oxohexadecanoyl-[acp] <=> (3R)-3-Hydroxypalmitoyl-[acyl-carrier protein]. (3R)-3-Hydroxypalmitoyl-[acyl-carrier protein] + NADP+ <=> 3-Oxohexadecanoyl-[acp] + NADPH + H+ (R04543, EC 1.1.1.100). Catalysed by 3-oxoacyl-[acyl-carrier protein] reductase: RCF98_06270, fabG.
Step 27: (3R)-3-Hydroxypalmitoyl-[acyl-carrier protein] <=> trans-Hexadec-2-enoyl-[acp]. (3R)-3-Hydroxypalmitoyl-[acyl-carrier protein] <=> trans-Hexadec-2-enoyl-[acp] + H2O (R04544, EC 4.2.1.59). Catalysed by 3-hydroxyacyl-[acyl-carrier protein] dehydratase / trans-2-decenoyl-[acyl-carrier protein] isomerase: fabA; 3-hydroxyacyl-[acyl-carrier-protein] dehydratase: fabZ.
Step 28: trans-Hexadec-2-enoyl-[acp] <=> Hexadecanoyl-[acp]. Hexadecanoyl-[acp] + NAD+ <=> trans-Hexadec-2-enoyl-[acp] + NADH + H+ (R04969, EC 1.3.1.9). Catalysed by enoyl-[acyl-carrier protein] reductase I: RCF98_06075. Alternatively: Hexadecanoyl-[acp] + NADP+ <=> trans-Hexadec-2-enoyl-[acp] + NADPH + H+ (R04970, EC 1.3.1.10). Catalysed by enoyl-[acyl-carrier protein] reductase I: RCF98_06075.

[Reaction sequence 2 (genes listed for only part of it)]
Step 1: Acetyl-CoA <=> Malonyl-CoA. ATP + Acetyl-CoA + HCO3- <=> ADP + Orthophosphate + Malonyl-CoA (R00742, EC 6.4.1.2). Catalysed by acetyl-CoA carboxylase, biotin carboxylase subunit: accC (RCF98_00750); acetyl-CoA carboxylase carboxyl transferase subunit alpha: RCF98_02445; acetyl-CoA carboxylase carboxyl transferase subunit beta: accD (RCF98_04885); acetyl-CoA carboxylase biotin carboxyl carrier protein: accB (RCF98_00745).
Step 2: Malonyl-CoA => Malonyl-[acyl-carrier protein]. Malonyl-CoA + Acyl-carrier protein <=> CoA + Malonyl-[acyl-carrier protein] (R01626, EC 2.3.1.39). Catalysed by [acyl-carrier-protein] S-malonyltransferase: fabD (RCF98_17525).
Step 3: From the substrate of step 1: Acetyl-CoA => Acetyl-[acyl-carrier protein]. Reaction R01624. No gene is listed for this step.
Step 4: Acetyl-[acyl-carrier protein] + Malonyl-[acyl-carrier protein] => Acetoacetyl-[acp]. Reaction R04355 (fabF), as in step 1 of reaction sequence 1.
* Alternative to steps 3-4: Acetyl-CoA + Malonyl-[acyl-carrier protein] => Acetoacetyl-[acp]. Acetyl-CoA + Malonyl-[acyl-carrier protein] <=> Acetoacetyl-[acp] + CoA + CO2 (R10707, EC 2.3.1.180). Catalysed by 3-oxoacyl-[acyl-carrier-protein] synthase III: RCF98_00970.

[Further reactions]
* Hexadecanoic acid => Palmitoyl-CoA. ATP + Hexadecanoic acid + CoA <=> AMP + Palmitoyl-CoA + Diphosphate (R01280, EC 6.2.1.3). Catalysed by long-chain-fatty-acid---CoA ligase: RCF98_06330.
* Acyl-[acyl-carrier protein] + Malonyl-[acyl-carrier protein] => 3-Oxoacyl-[acyl-carrier protein]. Acyl-[acyl-carrier protein] + Malonyl-[acyl-carrier protein] <=> 3-Oxoacyl-[acyl-carrier protein] + CO2 + Acyl-carrier protein (R02768, EC 2.3.1.179). Catalysed by 3-oxoacyl-[acyl-carrier-protein] synthase II: fabF.
* 3-Oxoacyl-[acyl-carrier protein] <=> (3R)-3-Hydroxyacyl-[acyl-carrier protein]. (3R)-3-Hydroxyacyl-[acyl-carrier protein] + NADP+ <=> 3-Oxoacyl-[acyl-carrier protein] + NADPH + H+ (R02767, EC 1.1.1.100). Catalysed by 3-oxoacyl-[acyl-carrier protein] reductase: RCF98_06270, fabG.
* (3R)-3-Hydroxyacyl-[acyl-carrier protein] <=> trans-2,3-Dehydroacyl-[acyl-carrier protein]. (3R)-3-Hydroxyacyl-[acyl-carrier protein] <=> trans-2,3-Dehydroacyl-[acyl-carrier protein] + H2O (R10208, EC 4.2.1.59). Catalysed by 3-hydroxyacyl-[acyl-carrier protein] dehydratase / trans-2-decenoyl-[acyl-carrier protein] isomerase: fabA; 3-hydroxyacyl-[acyl-carrier-protein] dehydratase: fabZ.
* trans-2,3-Dehydroacyl-[acyl-carrier protein] <=> Acyl-[acyl-carrier protein]. Acyl-[acyl-carrier protein] + NAD+ <=> trans-2,3-Dehydroacyl-[acyl-carrier protein] + NADH + H+ (R01403, EC 1.3.1.9). Catalysed by enoyl-[acyl-carrier protein] reductase I: RCF98_06075.
* trans-2,3-Dehydroacyl-[acyl-carrier protein] <=> Acyl-[acyl-carrier protein]. Acyl-[acyl-carrier protein] + NADP+ <=> trans-2,3-Dehydroacyl-[acyl-carrier protein] + NADPH + H+ (R01404, EC 1.3.1.10). Catalysed by enoyl-[acyl-carrier protein] reductase I: RCF98_06075.
* Hexadecanoyl-[acp] + Malonyl-[acyl-carrier protein] => 3-Oxostearoyl-[acp]. Hexadecanoyl-[acp] + Malonyl-[acyl-carrier protein] <=> 3-Oxostearoyl-[acp] + Acyl-carrier protein + CO2 (R07762, EC 2.3.1.179). Catalysed by 3-oxoacyl-[acyl-carrier-protein] synthase II: fabF.
* 3-Oxostearoyl-[acp] <=> (3R)-3-Hydroxyoctadecanoyl-[acyl-carrier protein]. 3-Oxostearoyl-[acp] + NADPH + H+ <=> (3R)-3-Hydroxyoctadecanoyl-[acyl-carrier protein] + NADP+ (R07763, EC 1.1.1.100). Catalysed by 3-oxoacyl-[acyl-carrier protein] reductase: RCF98_06270, fabG.
* (3R)-3-Hydroxyoctadecanoyl-[acyl-carrier protein] <=> (2E)-Octadecenoyl-[acp]. (3R)-3-Hydroxyoctadecanoyl-[acyl-carrier protein] <=> (2E)-Octadecenoyl-[acp] + H2O (R07764, EC 2.3.1.-, 4.2.1.-). Catalysed by 3-hydroxyacyl-[acyl-carrier-protein] dehydratase: fabZ.
* (2E)-Octadecenoyl-[acp] <=> Octadecanoyl-[acyl-carrier protein]. (2E)-Octadecenoyl-[acp] + NADH + H+ <=> Octadecanoyl-[acyl-carrier protein] + NAD+ (R07765, EC 1.3.1.9). Catalysed by enoyl-[acyl-carrier protein] reductase I: RCF98_06075.
* trans-Dec-2-enoyl-[acp] <=> cis-Dec-3-enoyl-[acp] (R07639, EC 5.3.3.14). Catalysed by 3-hydroxyacyl-[acyl-carrier protein] dehydratase / trans-2-decenoyl-[acyl-carrier protein] isomerase: fabA.
* Long-chain fatty acid => Long-chain acyl-CoA. ATP + Long-chain fatty acid + CoA <=> AMP + Diphosphate + Long-chain acyl-CoA (R00390, EC 6.2.1.3). Catalysed by long-chain-fatty-acid---CoA ligase: RCF98_06330.

[Other genes on the map]
* RCF98_06275: acyl carrier protein [K02078]
* acpP (RCF98_17515): acyl carrier protein [K02078]

The pathway described above: Fatty acid biosynthesis - Thiothrix lacustris
KEGG pathway tlc00061
Class: Metabolism > Lipid metabolism

[Modules complete in this genome]
* beta-Oxidation, acyl-CoA synthesis (M00086)
* Fatty acid biosynthesis, initiation (M00082)
* Fatty acid biosynthesis, elongation (M00083)
